EMBL GEMs Halomonas elongata HEK1: Citric Acid Cycle
Organism: Halomonas elongata HEK1
7 reactions and 8 genes.
The model file names no subsystems; reactions are grouped by the subsystem or pathway that their identifiers have in BiGG, VMH, KEGG or MetaCyc, so a group may be only a fragment of its pathway.

reaction | equation | compartment | EC | gene rule | PMID
Fumarase | Fumarate + H2O <=> L-Malate | cytosol | 4.2.1.2 | WP_013332054.1 | -
Malate dehydrogenase | L-Malate + NAD+ <=> H+ + NADH + Oxaloacetate | cytosol | 1.1.1.37 | WP_013331449.1 | -
Citrate synthase | Acetyl-CoA + H2O + Oxaloacetate => Citrate + CoA + H+ | cytosol | 2.3.3.3 | WP_013332873.1 | -
Aconitase | Citrate <=> Isocitrate | cytosol | 4.2.1.3 | WP_065240609.1 | -
Aconitase (half-reaction B, Isocitrate hydro-lyase) | Cis-Aconitate + H2O <=> Isocitrate | cytosol | 4.2.1.3 | WP_065240609.1 | -
Aconitase (half-reaction A, Citrate hydro-lyase) | Citrate <=> Cis-Aconitate + H2O | cytosol | 4.2.1.3 | WP_065240609.1 | -
Succinate dehydrogenase | FADH2 + Fumarate => FAD + Succinate | cytosol | 1.3.5.1 | WP_013332869.1 and WP_013332870.1 and WP_013332871.1 and WP_065240351.1 | -